Organism: Pseudomonas reidholzensis. Proteins placed by automatic annotation (unreviewed entries).

Sub-pathway: glycine from L-serine
Step 1 of 1: glycine hydroxymethyltransferase (EC 2.1.2.1). Genes: glyA1 (CCOS865_00477, A0A383RNB5), glyA2 (CCOS865_04916, A0A383S1N8)
  (6R)-5,10-methylene-5,6,7,8-tetrahydrofolate + glycine + H2O = (6S)-5,6,7,8-tetrahydrofolate + L-serine [RHEA:15481]

Pathway: glycine biosynthesis (amino-acid biosynthesis) in Pseudomonas reidholzensis.
